Tetrahydrofolate interconversion in Clostridium fermenticellae

Class: One-carbon metabolism. Proteins placed by automatic annotation (unreviewed entries).

Member: glycine hydroxymethyltransferase (EC 2.1.2.1). Genes: glyA (D4Z93_11720, A0A386H684)
  (6R)-5,10-methylene-5,6,7,8-tetrahydrofolate + glycine + H2O = (6S)-5,6,7,8-tetrahydrofolate + L-serine [RHEA:15481]
Member: formate--tetrahydrofolate ligase (EC 6.3.4.3). Genes: fhs (D4Z93_09775, A0A386H5G0)
  (6S)-5,6,7,8-tetrahydrofolate + formate + ATP = (6R)-10-formyltetrahydrofolate + ADP + phosphate [RHEA:20221]
Member: methylenetetrahydrofolate dehydrogenase (NADP(+)) (EC 1.5.1.5); methenyltetrahydrofolate cyclohydrolase (EC 3.5.4.9). Genes: folD (D4Z93_09765, A0A386H562)
  (6R)-5,10-methylene-5,6,7,8-tetrahydrofolate + NADP(+) = (6R)-5,10-methenyltetrahydrofolate + NADPH [RHEA:22812]
  (6R)-5,10-methenyltetrahydrofolate + H2O = (6R)-10-formyltetrahydrofolate + H(+) [RHEA:23700]
